# Mismatch repair - Aminipila luticellarii
KEGG pathway amij03430
Organism: Aminipila luticellarii (Prokaryotes > Bacteria > Clostridia > Aminipila)
Projected from a reference pathway through KEGG orthologs, so not all of it need apply to this organism.
Class: Genetic Information Processing > Replication and repair

Genes
* mutS (EQM06_06150): DNA mismatch repair protein MutS [K03555]
* EQM06_08745: endonuclease MutS2 [K07456]
* EQM06_11645: DNA mismatch repair protein MutS [K07456]
* mutL (EQM06_06155): DNA mismatch repair endonuclease MutL [K03572]
* EQM06_06995: helicase [K03657; EC 5.6.2.4]
* EQM06_09935: ATP-binding protein [K03657; EC 5.6.2.4]
* EQM06_06120: exodeoxyribonuclease VII large subunit [K03601; EC 3.1.11.6]
* xseB (EQM06_06125): exodeoxyribonuclease VII small subunit [K03602; EC 3.1.11.6]
* recJ (EQM06_04760): single-stranded-DNA-specific exonuclease RecJ [K07462; EC 3.1.-.-]
* EQM06_00170: single-stranded DNA-binding protein [K03111]
* EQM06_08415: DNA polymerase III subunit alpha [K02337; EC 2.7.7.7]
* EQM06_07710: PolC-type DNA polymerase III [K03763; EC 2.7.7.7]
* dnaN (EQM06_00010): DNA polymerase III subunit beta [K02338; EC 2.7.7.7]
* dnaX (EQM06_09910): DNA polymerase III subunit gamma/tau [K02343; EC 2.7.7.7]
* holA (EQM06_07185): DNA polymerase III subunit delta [K02340; EC 2.7.7.7]
* EQM06_08920: hypothetical protein [K02341; EC 2.7.7.7]
* ligA (EQM06_09930): NAD-dependent DNA ligase LigA [K01972; EC 6.5.1.2]
* EQM06_11280: DNA adenine methylase [K06223; EC 2.1.1.72]
